# alpha-Linolenic acid metabolism - Panicum virgatum (switchgrass)
KEGG pathway pvir00592
Organism: Panicum virgatum (switchgrass) (Eukaryotes > Plants > Monocots > Grass family)
Derived from the reference map by orthology, which does not show that the pathway is active here.
Class: Metabolism > Lipid metabolism

[Jasmonic acid biosynthesis (module M00113, complete in this genome)]
1. (9Z,12Z,15Z)-Octadecatrienoic acid => 13(S)-HPOT. (9Z,12Z,15Z)-Octadecatrienoic acid + Oxygen <=> 13(S)-HPOT (R07869, EC 1.13.11.12). Catalysed by lipoxygenase: 120640728, 120654961, 120641145, 120689760, 120647117, 120648869, 120679282, 120666195, 120682362, 120712798, 120698837, 120699265.
2. 13(S)-HPOT => (9Z,15Z)-(13S)-12,13-Epoxyoctadeca-9,11,15-trienoic acid. 13(S)-HPOT <=> (9Z,15Z)-(13S)-12,13-Epoxyoctadeca-9,11,15-trienoic acid + H2O (R07863, EC 4.2.1.92). Catalysed by hydroperoxide dehydratase: 120689341, 120689977, 120646795, 120649646.
3. (9Z,15Z)-(13S)-12,13-Epoxyoctadeca-9,11,15-trienoic acid <=> (9S,13S,15Z)-12-Oxophyto-10,15-dienoate (R03402, EC 5.3.99.6). Catalysed by allene oxide cyclase: 120690841, 120651985.
4. (9S,13S,15Z)-12-Oxophyto-10,15-dienoate => (9S,13S,15Z)-12-Oxo-10,11-dihydrophyto-15-enoate. (9S,13S,15Z)-12-Oxo-10,11-dihydrophyto-15-enoate + NADP+ <=> (9S,13S,15Z)-12-Oxophyto-10,15-dienoate + NADPH + H+ (R03401, EC 1.3.1.42). Catalysed by 12-oxophytodienoic acid reductase: 120685227, 120641097, 120641100, 120641101, 120656094, 120671138, 120685993, 120686754, 120703174, 120703176, 120703177, 120658130, 120705067, 120676394, 120706935, 120678946, 120681149, 120681516, 120681517, 120697155, 120667106, 120712556.
5. (9S,13S,15Z)-12-Oxo-10,11-dihydrophyto-15-enoate => OPC8-CoA. ATP + (9S,13S,15Z)-12-Oxo-10,11-dihydrophyto-15-enoate + CoA <=> AMP + Diphosphate + OPC8-CoA (R07887, EC 6.2.1.-). Catalysed by OPC-8:0 CoA ligase 1: 120670057, 120688632, 120647413.
6. OPC8-CoA => trans-2-Enoyl-OPC8-CoA. OPC8-CoA + FAD <=> trans-2-Enoyl-OPC8-CoA + FADH2 (R07888, EC 1.3.3.6). Catalysed by acyl-CoA oxidase: 120669843, 120702698, 120703671, 120703685, 120704807, 120705913, 120675654, 120697535, 120667303, 120667306, 120684567.
7. trans-2-Enoyl-OPC8-CoA => 3-Oxo-OPC8-CoA. 3-Hydroxy-OPC8-CoA <=> trans-2-Enoyl-OPC8-CoA + H2O (R07889, EC 4.2.1.17). Catalysed by enoyl-CoA hydratase/3-hydroxyacyl-CoA dehydrogenase: 120655368, 120672320, 120706866, 120665743, 120697632, 120698970. Alternatively: 3-Hydroxy-OPC8-CoA + NAD+ <=> 3-Oxo-OPC8-CoA + NADH + H+ (R07890, EC 1.1.1.211, 1.1.1.35). Catalysed by enoyl-CoA hydratase/3-hydroxyacyl-CoA dehydrogenase: 120655368, 120672320, 120706866, 120665743, 120697632, 120698970.
8. 3-Oxo-OPC8-CoA => OPC6-CoA. OPC6-CoA + Acetyl-CoA <=> CoA + 3-Oxo-OPC8-CoA (R07891, EC 2.3.1.16). Catalysed by acetyl-CoA acyltransferase 1: 120657619, 120646600, 120691124, 120650871.
9. OPC6-CoA => trans-2-Enoyl-OPC6-CoA. OPC6-CoA + FAD <=> trans-2-Enoyl-OPC6-CoA + FADH2 (R07892, EC 1.3.3.6). Catalysed by acyl-CoA oxidase: 120669843, 120702698, 120703671, 120703685, 120704807, 120705913, 120675654, 120697535, 120667303, 120667306, 120684567.
10. trans-2-Enoyl-OPC6-CoA => 3-Oxo-OPC6-CoA. 3-Hydroxy-OPC6-CoA <=> trans-2-Enoyl-OPC6-CoA + H2O (R07893, EC 4.2.1.17). Catalysed by enoyl-CoA hydratase/3-hydroxyacyl-CoA dehydrogenase: 120655368, 120672320, 120706866, 120665743, 120697632, 120698970. Alternatively: 3-Hydroxy-OPC6-CoA + NAD+ <=> 3-Oxo-OPC6-CoA + NADH + H+ (R07894, EC 1.1.1.211, 1.1.1.35). Catalysed by enoyl-CoA hydratase/3-hydroxyacyl-CoA dehydrogenase: 120655368, 120672320, 120706866, 120665743, 120697632, 120698970.
11. 3-Oxo-OPC6-CoA => OPC4-CoA. OPC4-CoA + Acetyl-CoA <=> CoA + 3-Oxo-OPC6-CoA (R07895, EC 2.3.1.16). Catalysed by acetyl-CoA acyltransferase 1: 120657619, 120646600, 120691124, 120650871.
12. OPC4-CoA => trans-2-Enoyl-OPC4-CoA. OPC4-CoA + FAD <=> trans-2-Enoyl-OPC4-CoA + FADH2 (R07896, EC 1.3.3.6). Catalysed by acyl-CoA oxidase: 120669843, 120702698, 120703671, 120703685, 120704807, 120705913, 120675654, 120697535, 120667303, 120667306, 120684567.
13. trans-2-Enoyl-OPC4-CoA => 3-Oxo-OPC4-CoA. 3-Hydroxy-OPC4-CoA <=> trans-2-Enoyl-OPC4-CoA + H2O (R07897, EC 4.2.1.17). Catalysed by enoyl-CoA hydratase/3-hydroxyacyl-CoA dehydrogenase: 120655368, 120672320, 120706866, 120665743, 120697632, 120698970. Alternatively: 3-Hydroxy-OPC4-CoA + NAD+ <=> 3-Oxo-OPC4-CoA + NADH + H+ (R07898, EC 1.1.1.211, 1.1.1.35). Catalysed by enoyl-CoA hydratase/3-hydroxyacyl-CoA dehydrogenase: 120655368, 120672320, 120706866, 120665743, 120697632, 120698970.
14. 3-Oxo-OPC4-CoA => (+)-7-Isojasmonic acid CoA. (+)-7-Isojasmonic acid CoA + Acetyl-CoA <=> CoA + 3-Oxo-OPC4-CoA (R07899, EC 2.3.1.16). Catalysed by acetyl-CoA acyltransferase 1: 120657619, 120646600, 120691124, 120650871.
15. (+)-7-Isojasmonic acid CoA => (+)-7-Isojasmonic acid. Reaction R07902. No gene is listed for this step.

[Further reactions]
- (9Z,12Z,15Z)-Octadecatrienoic acid => 9(S)-HPOT. (9Z,12Z,15Z)-Octadecatrienoic acid + Oxygen <=> 9(S)-HPOT (R07864, EC 1.13.11.12). Catalysed by lipoxygenase: 120640728, 120654961, 120641145, 120689760, 120647117, 120648869, 120679282, 120666195, 120682362, 120712798, 120698837, 120699265.
- 9(S)-HPOT => 9,10-EOT. 9(S)-HPOT <=> 9,10-EOT + H2O (R07865, EC 4.2.1.92). Catalysed by hydroperoxide dehydratase: 120689341, 120689977, 120646795, 120649646.
- 9(S)-HPOT => 3,6-Nonadienal + 9-Oxononanoic acid. 9(S)-HPOT <=> 9-Oxononanoic acid + 3,6-Nonadienal (R07868). Catalysed by hydroperoxide lyase: 120693002, 120654396.
- (9Z,12Z,15Z)-Octadecatrienoic acid => 2(R)-HPOT. (9Z,12Z,15Z)-Octadecatrienoic acid + Oxygen <=> 2(R)-HPOT (R12775, EC 1.13.11.92). Catalysed by fatty acid alpha-dioxygenase: 120685624, 120643818.
- 13(S)-HPOT => 3-Hexenal + 12-Oxo-9(Z)-dodecenoic acid. 13(S)-HPOT <=> 12-Oxo-9(Z)-dodecenoic acid + 3-Hexenal (R07870). Catalysed by hydroperoxide lyase: 120693002, 120654396.
- 3-Hexenal => 3-Hexenol. 3-Hexenal + NADH + H+ <=> 3-Hexenol + NAD+ (R10783, EC 1.1.1.1). Catalysed by alcohol dehydrogenase class-P: 120685905, 120686285, 120644182, 120644183.
- 9-Hydroxy-12-oxo-10(E),15(Z)-octadecadienoic acid => 9-Hydroxy-12-oxo-15(Z)-octadecenoic acid. 9-Hydroxy-12-oxo-10(E),15(Z)-octadecadienoic acid + NADPH + H+ <=> 9-Hydroxy-12-oxo-15(Z)-octadecenoic acid + NADP+ (R12141, EC 1.3.1.-). Catalysed by chloroplastic oxoene reductase: 120640666, 120642972, 120661156, 120661157, 120695776.
- (-)-Jasmonic acid => Methyl jasmonate. S-Adenosyl-L-methionine + (-)-Jasmonic acid <=> S-Adenosyl-L-homocysteine + Methyl jasmonate (R05759, EC 2.1.1.141). Catalysed by jasmonate O-methyltransferase: 120697686.
- Phosphatidylcholine => (9Z,12Z,15Z)-Octadecatrienoic acid. Phosphatidylcholine + H2O <=> 1-Acyl-sn-glycero-3-phosphocholine + (9Z,12Z,15Z)-Octadecatrienoic acid (R07859, EC 3.1.1.4). Catalysed by secretory phospholipase A2: 120690914, 120650043; TAG lipase / steryl ester hydrolase / phospholipase A2 / LPA acyltransferase: 120687979, 120672837.
- Phosphatidylcholine => (9Z,12Z,15Z)-Octadecatrienoic acid. Phosphatidylcholine + H2O <=> 2-Acyl-sn-glycero-3-phosphocholine + (9Z,12Z,15Z)-Octadecatrienoic acid (R07860, EC 3.1.1.32). Catalysed by phospholipase A1: 120641770, 120661214, 120695429, 120681468.

[Modules complete in this genome]
- Jasmonic acid biosynthesis (M00113)
